Galactose degradation II

Organism: Trifolium pratense
Source: Plant Reactome R-TPR-1119452; GO: beta-D-galactose catabolic process via UDP-galactose, Leloir pathway (GO:0033499)

Inferred computationally, by protein orthology, from the curated rice pathway; names of forms and residue numbers follow that pathway's proteins.

Part of: Carbohydrate metabolism

Steps, following the curated links (steps without a link are placed after those that make their inputs), forming a cycle whose starting point here is arbitrary:

1. UTP--glucose-1-phosphate uridylyltransferase
PPi + UDP-Glc → G1P + UTP
Compartment: cytosol
Catalysed by: UTP--glucose-1-phosphate uridylyltransferase, UTP:glucose-1-phosphate uridylyltransferase activity (EC 2.7.7.9)
Where:
  UDP-Glc = UDP-alpha-D-glucose(2-)
  G1P = alpha-D-glucose 1-phosphate(2-)
  UTP--glucose-1-phosphate uridylyltransferase = any of Tp57577_TGAC_v2_gene18898, Homologues of UTP--glucose-1-phosphate uridylyltransferase (LOC_OS09G38030.1)
  Homologues of UTP--glucose-1-phosphate uridylyltransferase (LOC_OS09G38030.1) = any of Tp57577_TGAC_v2_gene18898, Tp57577_TGAC_v2_gene38482
Follows, from another pathway: Phosphoglucomutase (in Starch biosynthesis)
Next: step 3, step 2
Leads on, in another pathway, to: Phosphoglucomutase (in Starch biosynthesis); Sucrose-phosphate synthase (in Sucrose biosynthesis); Phosphoglucomutase (plastid stroma) (in Starch biosynthesis)

2. UDP-glucose 4-epimerase
UDP-Gal → UDP-Glc
Compartment: cytosol
Catalysed by: UDP-glucose 4-epimerase, UDP-glucose 4-epimerase activity (EC 5.1.3.2)
Where:
  UDP-Gal = UDP-alpha-D-galactose(2-)
  UDP-glucose 4-epimerase = any of Homologues of UDP-glucose 4-epimerase (LOC_OS09G35800.1), Homologues of NAD dependent epimerase/dehydratase family protein (LOC_OS09G15420.1)
  Homologues of UDP-glucose 4-epimerase (LOC_OS09G35800.1) = any of LOC123910805, LOC123915986
  Homologues of NAD dependent epimerase/dehydratase family protein (LOC_OS09G15420.1) = any of Tp57577_TGAC_v2_gene3410, Tp57577_TGAC_v2_gene25554
Next: step 3, step 1

3. Sucrose synthase
Fru + UDP-Glc → Suc + UDP
Compartment: cytosol
Catalysed by: sucrose synthase, sucrose synthase activity (EC 2.4.1.13)
Where:
  Fru = D-fructose
  Suc = sucrose
  sucrose synthase = any of Homologues of sucrose synthase (LOC_OS07G42490.1), Tp57577_TGAC_v2_gene5358, Homologues of sucrose synthase (LOC_OS03G22120.1)
  Homologues of sucrose synthase (LOC_OS07G42490.1) = any of Tp57577_TGAC_v2_gene12596, Tp57577_TGAC_v2_gene31745
  Homologues of sucrose synthase (LOC_OS03G22120.1) = any of LOC123882187, Tp57577_TGAC_v2_gene9617
Next: step 1

4. Galactokinase
ATP + Gal → Gal1P + ADP
Compartment: cytosol
Catalysed by: LOC123920338, galactokinase activity (EC 2.7.1.6)
Where:
  Gal = aldehydo-D-galactose
  Gal1P = alpha-D-galactose 1-phosphate

Participating genes (12): LOC123882187, LOC123910805, LOC123915986, LOC123920338, Tp57577_TGAC_v2_gene12596, Tp57577_TGAC_v2_gene18898, Tp57577_TGAC_v2_gene25554, Tp57577_TGAC_v2_gene31745, Tp57577_TGAC_v2_gene3410, Tp57577_TGAC_v2_gene38482, Tp57577_TGAC_v2_gene5358, Tp57577_TGAC_v2_gene9617